LOC101499569 targets
Cicer arietinum, PlantRegMap

Product: WRKY transcription factor 23-like
Method: promoter motif matches that lie in conserved elements or pass the FunTFBS conservation filter

Targets with a functional binding site (FunTFBS) (7):
LOC101501496, LOC101508066, LOC101500270, LOC101508340, LOC101496052, LOC101490265, LOC101505082

Targets with a motif in a conserved element (52):
LOC101504514, LOC101498191, LOC101509087, LOC101514775, LOC101503419, LOC101509397, LOC101499441, LOC101501784, LOC101509310, LOC101504829, LOC101489852, LOC101514016, LOC105852837, LOC101507319, LOC101496258, LOC101506434, LOC101494725, LOC105852296, LOC101490065, LOC101507682, LOC101513994, LOC101512075, LOC101488730, LOC101499809, LOC101499178,
LOC101499740, LOC101488853, LOC101510053, LOC101504279, LOC101504600, LOC101488547, LOC101494956, LOC101490833, LOC101499680, LOC101500456, LOC105852854, LOC101503111, LOC101490150, LOC101498057, LOC101494719, LOC101490914, LOC101491226, LOC101498183, LOC101515539, LOC101515034, LOC101513841, TRNAT-CGU, LOC101492806, LOC101492811, LOC101489664,
LOC101496073, LOC101505372
